Organism: Phenylobacterium parvum. Proteins placed by automatic annotation (unreviewed entries).

Member: tRNA (guanine(46)-N(7))-methyltransferase (EC 2.1.1.33). Genes: trmB (HYN04_13220, A0A2Z3HTP4)
  guanosine(46) in tRNA + S-adenosyl-L-methionine = N(7)-methylguanosine(46) in tRNA + S-adenosyl-L-homocysteine [RHEA:42708]

Pathway: N(7)-methylguanine-tRNA biosynthesis (trna modification) in Phenylobacterium parvum.
